# Colec12
Organism: Rattus norvegicus (translated from human by orthology)
Evidence: text mining, prediction, high-throughput screens or automatic expansion of pathway diagrams; not curated as such by hand
Identifier: Q4V885
Protein name: Collectin-12

Text-mined or predicted regulation:
1. Transcription factors without a cited paper, each regulates transcription of Colec12: A0A8I5ZMQ8, Fos, Gata2 [ENCODE-distal, PAZAR, DoRothEA confidence D]; A6HL66, Foxj2 [ReMap, DoRothEA confidence D]; Egr1, Esr1, Foxa1, Gata3, Hnf4a, Mitf, Tal1, Tfap2c [PAZAR, DoRothEA confidence D]; Ep300, Jun [ENCODE-distal]